One subsystem of KBase model GCF_001652565.1, a genome-scale metabolic model of Shinella sp. HZN7: 11 reactions and 8 genes.
The model file names no subsystems; reactions are grouped by the subsystem or pathway that their identifiers have in BiGG, VMH, KEGG or MetaCyc, so a group may be only a fragment of its pathway.

1. pyridoxine 5'-phosphate synthase, EC 2.6.99.2
   1-deoxy-D-xylulose5-phosphate + 3-Amino-2-oxopropyl phosphate → 2 H2O + Phosphate + H+ + Pyridoxine phosphate  (cytosol)
   Genes: shn_RS10990

2. ATP:pyridoxine 5'-phosphotransferase, EC 2.7.1.-, 2.7.1.35
   ATP + Pyridoxol ⇌ ADP + H+ + Pyridoxine phosphate  (cytosol)
   Genes: shn_RS19830

3. Pyridoxine 5-phosphate:oxygen oxidoreductase (deaminating), EC 1.4.3.5
   O2 + Pyridoxine phosphate → Pyridoxal phosphate + H2O2  (cytosol)
   Genes: shn_RS04215

4. ATP:pyridoxal 5'-phosphotransferase, EC 2.7.1.35
   ATP + Pyridoxal ⇌ ADP + Pyridoxal phosphate + H+  (cytosol)
   Genes: shn_RS19830

5. D-erythrose 4-phosphate:NAD+ oxidoreductase, EC 1.2.1.72
   H2O + NAD + D-Erythrose4-phosphate → NADH + 2 H+ + 4-Phosphoerythronate  (cytosol)
   Genes: shn_RS15130

6. NAD-dependent threonine 4-phosphate dehydrogenase, EC 1.1.1.262
   NAD + 4-(Phosphonooxy)-threonine ⇌ NADH + H+ + 2-Amino-3-oxo-4-phosphonooxybutyrate  (cytosol)
   Genes: shn_RS28220 and shn_RS06360

7. O-Phospho-4-hydroxy-L-threonine phospho-lyase (adding water), EC 4.2.3.1
   H2O + 4-(Phosphonooxy)-threonine → Phosphate + 4-Hydroxy-L-threonine  (cytosol)
   Genes: shn_RS04340

8. ATP:pyridoxal 5'-phosphotransferase, EC 2.7.1.35
   ATP + PM ⇌ ADP + H+ + Pyridoxamine phosphate  (cytosol)
   Genes: shn_RS19830

9. Pyridoxamine-5'-phosphate:oxygen oxidoreductase (deaminating), EC 1.4.3.5
   H2O + O2 + Pyridoxamine phosphate → NH3 + Pyridoxal phosphate + H2O2  (cytosol)
   Genes: shn_RS04215

10. O-Phospho-4-hydroxy-L-threonine:2-oxoglutarate aminotransferase, EC 2.6.1.52
   2-Oxoglutarate + 4-(Phosphonooxy)-threonine ⇌ L-Glutamate + 2-Oxo-3-hydroxy-4-phosphobutanoate  (cytosol)
   Genes: shn_RS14965

11. Pyridoxal 5-phosphate synthase
   L-Glutamine + Glyceraldehyde3-phosphate + D-Ribulose5-phosphate → 3 H2O + Phosphate + Pyridoxal phosphate + L-Glutamate + H+  (cytosol)

Genes: shn_RS10990, shn_RS15130, shn_RS04215, shn_RS28220, shn_RS06360, shn_RS19830, shn_RS04340, shn_RS14965

Subsystem: Vitamin B6 metabolism